EMBL GEMs Erythrobacter nanhaisediminis CGMCC 1 7715: Methionine Metabolism
Organism: Erythrobacter nanhaisediminis CGMCC 1 7715
13 reactions and 11 genes.
The model file names no subsystems; reactions are grouped by the subsystem or pathway that their identifiers have in BiGG, VMH, KEGG or MetaCyc, so a group may be only a fragment of its pathway.

- S-Adenosyl-L-homocysteine + H2O <=> Adenosine + L-Homocysteine in the cytosol. Adenosylhomocysteinase (EC 3.3.1.1), encoded by WP_090478871.1.
- 5-Methyltetrahydrofolate + L-Homocysteine => H+ + L-Methionine + 5,6,7,8-Tetrahydrofolate in the cytosol. Methionine synthase (EC 2.1.1.13), encoded by WP_090477851.1.
- ATP + H2O + L-Methionine => S-Adenosyl-L-methionine + Phosphate + Diphosphate in the cytosol. Methionine adenosyltransferase (EC 2.5.1.6), encoded by WP_090477400.1.
- H2O + L-Methionine => 2-Oxobutanoate + Ammonium + Methanethiol in the cytosol. Methionine g lyase (EC 4.4.1.11), encoded by WP_090477729.1.
- Hydrogen peroxide + L-Methionine => H2O + L-Methionine Sulfoxide in the cytosol. Methionine oxidation (spontaneous), spontaneous (no gene).
- L-Methionine Sulfoxide + Reduced thioredoxin => H2O + L-Methionine + Oxidized thioredoxin in the cytosol. L-methionine-S-oxide reductase (EC 1.8.4.14), encoded by WP_090476916.1 or (WP_090476356.1 and WP_090478853.1).
- Hydrogen peroxide + L-Methionine => H2O + L-methionine-R-sulfoxide in the cytosol. Methionine oxidation 2 (spontaneous), spontaneous (no gene).
- L-methionine-R-sulfoxide + Reduced thioredoxin => H2O + L-Methionine + Oxidized thioredoxin in the cytosol. L-methionine-R-sulfoxide reductase (EC 1.8.4.14), encoded by WP_090476375.1 or WP_090476916.1 or (WP_090476375.1 and WP_090478853.1).
- 5-Methyltetrahydrofolate + L-Homocysteine => L-Methionine + 5,6,7,8-Tetrahydrofolate in the cytosol. METS (EC 2.1.1.13), encoded by WP_090477851.1.
- Acetyl-CoA + L-Homoserine <=> CoA + O Acetyl L homoserine in the cytosol. Homoserine O trans acetylase (EC 2.3.1.31), encoded by WP_090476794.1 and WP_090476796.1.
- L-Cysteine + O Acetyl L homoserine => Acetate + L-Cystathionine + H+ in the cytosol. Metb1 (EC 2.5.1.48), no gene assigned.
- L-Cystathionine + H2O => L-Homocysteine + Ammonium + Pyruvate in the cytosol. Cystathionine b-lyase (EC 4.4.1.8), encoded by WP_090481925.1.
- L-Homoserine + Succinyl-CoA => CoA + O-Succinyl-L-homoserine in the cytosol. Homoserine O-succinyltransferase (EC 2.3.1.46), no gene assigned.